Organism: Alicyclobacillus vulcanalis. Proteins placed by automatic annotation (unreviewed entries).

Sub-pathway: L-glutamate 5-semialdehyde from L-glutamate
Step 1 of 2: glutamate 5-kinase (EC 2.7.2.11). Genes: proB (SAMN05421799_103218, A0A1N7LKU5)
  L-glutamate + ATP = L-glutamyl 5-phosphate + ADP [RHEA:14877]
Step 2 of 2: glutamate-5-semialdehyde dehydrogenase (EC 1.2.1.41). Genes: proA (SAMN05421799_103217, A0A1N7LKR6)
  L-glutamate 5-semialdehyde + phosphate + NADP(+) = L-glutamyl 5-phosphate + NADPH + H(+) [RHEA:19541]

Sub-pathway: L-glutamate 5-semialdehyde from L-ornithine
Step 1 of 1: ornithine aminotransferase (EC 2.6.1.13). Genes: rocD (SAMN05421799_11111, A0A1N7P2V9)
  a 2-oxocarboxylate + L-ornithine = L-glutamate 5-semialdehyde + an L-alpha-amino acid [RHEA:13877]

Sub-pathway: L-proline from L-glutamate 5-semialdehyde
Step 1 of 1: pyrroline-5-carboxylate reductase (EC 1.5.1.2). Genes: proC (SAMN05421799_10182, A0A1N7JMQ8)
  L-proline + NADP(+) = (S)-1-pyrroline-5-carboxylate + NADPH + 2 H(+) [RHEA:14109]
  L-proline + NAD(+) = (S)-1-pyrroline-5-carboxylate + NADH + 2 H(+) [RHEA:14105]

Pathway: L-proline biosynthesis (amino-acid biosynthesis) in Alicyclobacillus vulcanalis.
